# Sulfur metabolism - Candidatus Brocadia sp. Ega_18-Q3-R5-49_MAXAC.112v2
KEGG pathway broc00920
Organism: Candidatus Brocadia sp. Ega_18-Q3-R5-49_MAXAC.112v2 (Prokaryotes > Bacteria > Planctomycetota > Brocadia)
Projected from a reference pathway through KEGG orthologs, so not all of it need apply to this organism.
Class: Metabolism > Energy metabolism

Cysteine biosynthesis, serine => cysteine (module M00021, complete in this genome)
1) L-Serine => O-Acetyl-L-serine. L-Serine + Acetyl-CoA <=> O-Acetyl-L-serine + CoA (R00586, EC 2.3.1.30). Catalysed by serine O-acetyltransferase: cysE (IPI25_14155).
2) O-Acetyl-L-serine + Hydrogen sulfide => L-Cysteine. O-Acetyl-L-serine + Hydrogen sulfide <=> L-Cysteine + Acetate (R00897, EC 2.5.1.47). Catalysed by cysteine synthase: cysK (IPI25_14160).

Further reactions
  Adenylyl sulfate => 3'-Phosphoadenylyl sulfate. ATP + Adenylyl sulfate <=> ADP + 3'-Phosphoadenylyl sulfate (R00509, EC 2.7.1.25). Catalysed by adenylylsulfate kinase: cysC (IPI25_03770).
  Sulfite <=> Hydrogen sulfide. Hydrogen sulfide + 3 NADP+ + 3 H2O <=> Sulfite + 3 NADPH + 3 H+ (R00858, EC 1.8.1.2). Catalysed by anaerobic sulfite reductase subunit C: IPI25_04905.
  Adenylyl sulfate <=> Sulfite. AMP + Sulfite + FAD <=> Adenylyl sulfate + FADH2 (R08553, EC 1.8.99.2). Catalysed by adenylylsulfate reductase, subunit A: IPI25_12130; adenylylsulfate reductase, subunit B: IPI25_12135.
  3'-Phosphoadenylyl sulfate => Adenylyl sulfate. 3'-Phosphoadenylyl sulfate + H2O <=> Adenylyl sulfate + Orthophosphate (R00508, EC 3.1.3.7). Catalysed by 3'(2'), 5'-bisphosphate nucleotidase: cysQ (IPI25_13535); bifunctional oligoribonuclease and PAP phosphatase NrnA: IPI25_10620.
  Sulfite <=> Hydrogen sulfide. Sulfite + 3 NADH + 3 H+ <=> Hydrogen sulfide + 3 NAD+ + 3 H2O (R10146). Catalysed by anaerobic sulfite reductase subunit C: IPI25_04905.
  Thiosulfate => Sulfite. Thiosulfate + Cyanide ion <=> Sulfite + Thiocyanate (R01931, EC 2.8.1.1). Catalysed by thiosulfate/3-mercaptopyruvate sulfurtransferase: IPI25_03555.

Other genes on the map
  IPI25_02095: ABC transporter substrate-binding protein [K15553]
  IPI25_02105: ABC transporter permease [K15554]

Modules complete in this genome
  Cysteine biosynthesis, serine => cysteine (M00021)
